Urea cycle in Odontophorus gujanensis

Class: Nitrogen metabolism. Proteins placed by automatic annotation (unreviewed entries).

Sub-pathway: (N(omega)-L-arginino)succinate from L-aspartate and L-citrulline
Step 1 of 1: argininosuccinate synthase (EC 6.3.4.5). Genes: Ass1 (ODOGUJ_R08516, A0A7K9YHR1)
  L-citrulline + L-aspartate + ATP = 2-(N(omega)-L-arginino)succinate + AMP + diphosphate + H(+) [RHEA:10932]
